Thiamine biosynthesis in Peterkaempfera bronchialis DSM 106435

Genome GCF_003258605.2 (Actinomycetota); 7 of 11 orthologous groups present.

- ThiC, 4-amino-2-methyl-5-hydroxymethylpyrimidine (HMP) synthase ThiC (COG0422; EC 4.1.99.17): C7M71_RS15810 (WP_111492624.1, 605 aa)
- ThiD, Hydroxymethylpyrimidine/phosphomethylpyrimidine kinase (COG0351; EC 2.7.1.49;EC 2.7.4.7): C7M71_RS21450 (WP_111491168.1, 278 aa)
- ThiS, Sulfur carrier protein ThiS (COG2104): C7M71_RS06315 (WP_175607642.1, 74 aa)
- ThiE, Thiamine monophosphate synthase (COG0352; EC 2.5.1.3): C7M71_RS06275 (WP_111493890.1, 221 aa)
- ThiG, Thiazole synthase ThiGH, ThiG subunit (COG2022; EC 2.8.1.10): C7M71_RS06320 (WP_111491739.1, 268 aa)
- ThiH, 2-iminoacetate synthase ThiH (COG1060; EC 4.1.99.19): C7M71_RS17855 (WP_111492336.1, 387 aa), C7M71_RS17895 (WP_229758785.1, 407 aa), C7M71_RS18075 (WP_111492574.1, 880 aa), C7M71_RS25775 (WP_114914572.1, 403 aa), C7M71_RS25805 (WP_111490105.1, 387 aa), C7M71_RS29935 (WP_114914739.1, 870 aa)
- ThiL, Thiamine monophosphate kinase (COG0611; EC 2.7.4.16): C7M71_RS21440 (WP_111491166.1, 320 aa)
Not found in this genome: ThiI (COG0301), ThiM (COG2145), ThiN (COG1564), ThiR (COG1992)
